Thiamine diphosphate biosynthesis in Penicillium ucsense

Class: Cofactor biosynthesis. Proteins placed by automatic annotation (unreviewed entries).

Sub-pathway: thiamine phosphate from 4-amino-2-methyl-5-diphosphomethylpyrimidine and 4-methyl-5-(2-phosphoethyl)-thiazole
Step 1 of 1: thiamine phosphate synthase (EC 2.5.1.3); hydroxyethylthiazole kinase (EC 2.7.1.50). Genes: PECM_000343 (A0A8J8W9J9)
  4-methyl-5-(2-phosphooxyethyl)-thiazole + 4-amino-2-methyl-5-(diphosphooxymethyl)pyrimidine + H(+) = thiamine phosphate + diphosphate [RHEA:22328]
  2-(2-carboxy-4-methylthiazol-5-yl)ethyl phosphate + 4-amino-2-methyl-5-(diphosphooxymethyl)pyrimidine + 2 H(+) = thiamine phosphate + CO2 + diphosphate [RHEA:47848]
  2-[(2R,5Z)-2-carboxy-4-methylthiazol-5(2H)-ylidene]ethyl phosphate + 4-amino-2-methyl-5-(diphosphooxymethyl)pyrimidine + 2 H(+) = thiamine phosphate + CO2 + diphosphate [RHEA:47844]
  5-(2-hydroxyethyl)-4-methylthiazole + ATP = 4-methyl-5-(2-phosphooxyethyl)-thiazole + ADP + H(+) [RHEA:24212]

Not placed at a step:
Member. Genes: PECM_006594 (A0A8J8W1T5)
  N(6)-(pyridoxal phosphate)-L-lysyl-[4-amino-5-hydroxymethyl-2-methylpyrimidine phosphate synthase] + L-histidyl-[4-amino-5-hydroxymethyl-2-methylpyrimidine phosphate synthase] + 2 Fe(3+) + 4 H2O = L-lysyl-[4-amino-5-hydroxymethyl-2-methylpyrimidine phosphate synthase] + (2S)-2-amino-5-hydroxy-4-oxopentanoyl-[4-amino-5-hydroxymethyl-2-methylpyrimidine phosphate synthase] + 4-amino-2-methyl-5-(phosphooxymethyl)pyrimidine + 3-oxopropanoate + 2 Fe(2+) + 2 H(+) [RHEA:65756]
Other members. Genes: PECM_008763 (A0A8J8W0C0)
